Isopentenyl diphosphate biosynthesis via DXP pathway in Bacillus nakamurai

Class: Isoprenoid biosynthesis. Proteins placed by automatic annotation (unreviewed entries).

Sub-pathway: isopentenyl diphosphate from 1-deoxy-D-xylulose 5-phosphate
Step 1 of 6: 1-deoxy-D-xylulose-5-phosphate reductoisomerase (EC 1.1.1.267). Genes: dxr (AXI58_09400, A0A150FA61)
  2-C-methyl-D-erythritol 4-phosphate + NADP(+) = 1-deoxy-D-xylulose 5-phosphate + NADPH + H(+) [RHEA:13717]
Step 2 of 6: 2-C-methyl-D-erythritol 4-phosphate cytidylyltransferase (EC 2.7.7.60). Genes: ispD (AXI58_13590, A0A150F8N4)
  2-C-methyl-D-erythritol 4-phosphate + CTP + H(+) = 4-CDP-2-C-methyl-D-erythritol + diphosphate [RHEA:13429]
Step 3 of 6: 4-(cytidine 5'-diphospho)-2-C-methyl-D-erythritol kinase (EC 2.7.1.148). Genes: ipk (AXI58_14730, A0A150F7I7)
  4-CDP-2-C-methyl-D-erythritol + ATP = 4-CDP-2-C-methyl-D-erythritol 2-phosphate + ADP + H(+) [RHEA:18437]
Step 4 of 6: 2-C-methyl-D-erythritol 2,4-cyclodiphosphate synthase (EC 4.6.1.12). Genes: ispF (AXI58_13585, A0A150F8C9)
  4-CDP-2-C-methyl-D-erythritol 2-phosphate = 2-C-methyl-D-erythritol 2,4-cyclic diphosphate + CMP [RHEA:23864]
Step 5 of 6: (E)-4-hydroxy-3-methylbut-2-enyl-diphosphate synthase (flavodoxin) (EC 1.17.7.3). Genes: ispG (AXI58_16860, A0A150F6B0)
  (2E)-4-hydroxy-3-methylbut-2-enyl diphosphate + oxidized [flavodoxin] + H2O + 2 H(+) = 2-C-methyl-D-erythritol 2,4-cyclic diphosphate + reduced [flavodoxin] [RHEA:43604]
Step 6 of 6: 4-hydroxy-3-methylbut-2-enyl diphosphate reductase (EC 1.17.7.4). Genes: ispH (AXI58_16815, A0A150F6A4)
  dimethylallyl diphosphate + 2 oxidized [2Fe-2S]-[ferredoxin] + H2O = (2E)-4-hydroxy-3-methylbut-2-enyl diphosphate + 2 reduced [2Fe-2S]-[ferredoxin] + 2 H(+) [RHEA:24825]
  isopentenyl diphosphate + 2 oxidized [2Fe-2S]-[ferredoxin] + H2O = (2E)-4-hydroxy-3-methylbut-2-enyl diphosphate + 2 reduced [2Fe-2S]-[ferredoxin] + 2 H(+) [RHEA:24488]
